Organism: Dioscorea dumetorum
Source: MapMan bin assignment (PLAZA 5.0)

Genes assigned to this bin (1):
- DDU521G0329

MapMan bin: Carbohydrate metabolism > starch metabolism > granule initiation > initiation factor (MFP1)
Identifier: 3.2.1.4
Parent bin: Carbohydrate metabolism > starch metabolism > granule initiation
